Organism: Actinidia chinensis
Source: MapMan bin assignment (PLAZA 5.0)

Genes assigned to this bin (7):
Actinidia00461, Actinidia08685, Actinidia12062, Actinidia17960, Actinidia28095, Actinidia36504, Actinidia37878

MapMan bin: Protein modification > phosphorylation > CAMK protein kinase superfamily > protein kinase (CRK)
Identifier: 18.4.5.5
Parent bin: Protein modification > phosphorylation > CAMK protein kinase superfamily
